LGALS1: predicted functional interactions
Reactome functional interaction network. Organism: Homo sapiens.

LGALS1 has a predicted functional interaction (classifier score) with JAG1 (0.89), LGALS3 (0.96).